# RNA processing > organelle machinery > RNA modification

Organism: Gossypium hirsutum
Source: MapMan bin assignment (PLAZA 5.0)

RNA processing > organelle machinery > RNA modification > tRNA modification (4):
Gohir.D05G231700, Gohir.A05G229400, Gohir.D05G072000, Gohir.A05G069100

RNA processing > organelle machinery > RNA modification > rRNA methylation (2):
Gohir.A07G000900 Gohir.D07G001300

RNA processing > organelle machinery > RNA modification > C-to-U RNA editing (163):
Gohir.D07G206300, Gohir.D02G047100, Gohir.D07G191800, Gohir.A13G212800, Gohir.D10G056150, Gohir.A11G265500, Gohir.A09G098700, Gohir.A03G148000, Gohir.D12G047733, Gohir.D13G213900, Gohir.D11G275700, Gohir.D11G332100, Gohir.D12G027000, Gohir.D09G053800, Gohir.A10G070100, Gohir.A12G177100, Gohir.A05G008600, Gohir.D13G199600, Gohir.D09G179900, Gohir.A05G189750, Gohir.A12G057000, Gohir.D10G148400, Gohir.D10G036200, Gohir.A04G097500, Gohir.D09G237400,
Gohir.A01G147618, Gohir.A09G139700, Gohir.A01G214900, Gohir.A02G088600, Gohir.A01G013600, Gohir.D12G036600, Gohir.A09G242200, Gohir.D13G123500, Gohir.D08G068200, Gohir.A11G281800, Gohir.D03G065000, Gohir.D02G105000, Gohir.D10G204950, Gohir.A01G192550, Gohir.D05G193050, Gohir.A08G225800, Gohir.A11G080400, Gohir.A09G236600, Gohir.A01G167500, Gohir.D10G138200, Gohir.D03G120933, Gohir.D08G246200, Gohir.D11G236200, Gohir.D01G043500, Gohir.D11G293900,
Gohir.A12G027600, Gohir.D04G137200, Gohir.D12G173900, Gohir.A02G041300, Gohir.A08G210000, Gohir.D01G140500, Gohir.A12G064200, Gohir.A07G184801, Gohir.D02G214700, Gohir.D04G147900, Gohir.A02G018200, Gohir.D05G233100, Gohir.D13G213800, Gohir.A10G054000, Gohir.A08G020400, Gohir.D11G284600, Gohir.D05G363650, Gohir.A09G185000, Gohir.D07G193000, Gohir.D01G209800, Gohir.A09G058800, Gohir.A11G225400, Gohir.A09G062300, Gohir.A13G212600, Gohir.A03G045600,
Gohir.A10G158500, Gohir.A08G059000, Gohir.A13G209500, Gohir.D05G342700, Gohir.A05G020800, Gohir.A07G199900, Gohir.D10G110100, Gohir.A12G049200, Gohir.D11G156225, Gohir.A07G232100, Gohir.A01G057100, Gohir.A11G222100, Gohir.D09G098100, Gohir.D12G056500, Gohir.D05G021900, Gohir.A02G066400, Gohir.D01G014900, Gohir.A10G118300, Gohir.A13G119700, Gohir.A04G023599, Gohir.D01G177300, Gohir.D03G096650, Gohir.A02G124200, Gohir.D11G149900, Gohir.A02G019400,
Gohir.D07G072800, Gohir.A10G197850, Gohir.D09G061200, Gohir.D07G239300, Gohir.A05G230600, Gohir.D13G038600, Gohir.D02G021400, Gohir.A07G186500, Gohir.A11G033300, Gohir.D12G072200, Gohir.A08G220800, Gohir.D11G294400, Gohir.D04G151800, Gohir.A11G129000, Gohir.D12G048300, Gohir.A11G002950, Gohir.D13G075301, Gohir.A12G049900, Gohir.A12G068000, Gohir.A04G117500, Gohir.A03G070100, Gohir.D02G022700, Gohir.A04G108300, Gohir.A11G227900, Gohir.A11G135600,
Gohir.D11G141900, Gohir.A13G193800, Gohir.D08G226900, Gohir.D02G072300, Gohir.A12G250800, Gohir.A11G060800, Gohir.A11G274400, Gohir.D08G237400, Gohir.D12G052000, Gohir.D12G064100, Gohir.A04G039900, Gohir.D11G036600, Gohir.D12G179600, Gohir.D02G171200, Gohir.A09G054900, Gohir.A10G035500, Gohir.A03G193600, Gohir.D07G177300, Gohir.D08G031000, Gohir.D11G002600, Gohir.D10G249400, Gohir.A10G237650, Gohir.A07G068300, Gohir.A11G149200, Gohir.A10G127800,
Gohir.A13G039900, Gohir.D06G123700, Gohir.A11G315100, Gohir.A04G111500, Gohir.D10G081000, Gohir.D11G064900, Gohir.D05G009300, Gohir.D06G183600, Gohir.A11G281200, Gohir.A06G173600, Gohir.D04G159200, Gohir.D13G213700, Gohir.D09G242900

RNA processing > organelle machinery > RNA modification > A-to-I RNA editing (2):
Gohir.A12G173400 Gohir.D12G176000

Identifier: 16.11.3
Parent bin: RNA processing > organelle machinery
Child terms with annotated genes: RNA processing > organelle machinery > RNA modification > tRNA modification (4); RNA processing > organelle machinery > RNA modification > rRNA methylation (2); RNA processing > organelle machinery > RNA modification > C-to-U RNA editing (163); RNA processing > organelle machinery > RNA modification > A-to-I RNA editing (2)
